Organism: Arabidopsis thaliana
Source: MapMan bin assignment (PLAZA 5.0)

Genes assigned to this bin (1):
- AT4G31530 (NAD(P)-binding Rossmann-fold superfamily protein)

MapMan bin: Photosynthesis > photophosphorylation > photosystem II > photosynthetic acclimation > non-photochemical quenching (NPQ) > qH-type antenna quenching > NPQ-regulatory protein (ROQH1)
Identifier: 1.1.1.5.3.2.3
Parent bin: Photosynthesis > photophosphorylation > photosystem II > photosynthetic acclimation > non-photochemical quenching (NPQ) > qH-type antenna quenching
